Ether lipid biosynthesis
Organism: Equus caballus. WikiPathways WP5275.
This pathway was inferred from Homo sapiens pathway WP5275.gpml (WP5275_r142523) with a 89.0% conversion rate.
Classified as: rhizomelic chondrodysplasia punctata type 5; rhizomelic chondrodysplasia punctata type 1; lipid metabolic pathway; Zellweger syndrome; rhizomelic chondrodysplasia punctata; rhizomelic chondrodysplasia punctata type 2; classic metabolic pathway; rhizomelic chondrodysplasia punctata type 3; peroxisome biogenesis disorder 1A; Zellweger syndrome pathway; ether lipid metabolic pathway

Ether lipid biosynthesis in humans.

Ether lipids (e.g. plasmalogens), are peroxisome-derived glycerophospholipids where the hydrocarbon chain at the sn-1 position of the glycerol backbone is attached by an ether bond (single bond between carbon and oxygen atom). Ether lipids are used to form non-lamellar inverted hexagonal structures in model membranes (indicating they could facilitate membrane fusion processes). Lipid raft microdomains (cholesterol-rich membrane regions involved in cellular signaling) rely on ether lipids for their organization and stability. [PMID:28523433].

The pathway knowledge depicted in this model stems from Robert C. Murphy, who endorsed version r123734.

Metabolic conversion missing an identifier from Rhea have been visualized with double line thickness.

Steps of the pathway (the order is not curated; it follows the arrows of the diagram):
1. [Fatty acid biosynthesis] -> Fatty acid
2. Fatty acid => Acyl-CoA (catalysed by ACS; "fatty acids are first activated to fatty acyl-CoAs by an acyl-CoA synthetase (ACS) associated with the peroxisomal membrane." [PMID:28523433]; PMID 28523433)
3. Acyl-CoA is linked to Acyl-CoA
4. Acyl-CoA => Fatty alcohol + PFCRD (catalysed by (FAR1, FAR2); Rhea 52717; PMID 15220348, 28523433)
5. Acyl-CoA + DHAP => Acyl-GnP + Coenzyme A + RCDP2 (catalysed by GNPAT; Rhea 17658; PMID 15687349)
6. Fatty alcohol is linked to Fatty alcohol
7. Acyl-GnP + Fatty alcohol => Alkyl-GnP + Fatty acid + RCDP3 (catalysed by AGPS; Rhea 36172; PMID 8399344)
8. Acyl-GnP is linked to Acyl-GnP (catalysed by DHRS7B; PMID 28523433)
9. Alkyl-GnP is linked to Alkyl-GnP (catalysed by DHRS7B; PMID 28523433)
10. Alkyl-GnP => LPA-O (catalysed by UNIDENTIFIED, DHRS7B; Rhea 36176; PMID 28523433)
11. LPA-O + Acyl-CoA => PA-O + Coenzyme A (catalysed by LPCAT1; Rhea 36236)
12. PA-O => DG-O (catalysed by (LPIN3, LPIN1, LPIN2); Rhea 36240; Rhea ID matching based on EC-code overlap.; PMID 20231281)
13. DG-O => PE-O (catalysed by CEPT1; Rhea 36188; PMID 10191259)
14. DG-O => PC-O (catalysed by CEPT1; Rhea 36180; PMID 10191259)
15. DG-O => GalEAG (catalysed by UGT8; Rhea 13094; Reaction does not seem to be represented in Rhea, nor linked from UniProt to Rhea.; PMID 10801776)
16. PE-O => PE-P (catalysed by PEDS1; Rhea 22957; PMID 32209662, 31604315, 33859415)
17. PE-O => Fatty Aldehyde (catalysed by AGMO)
18. PE-P => LPE-P
19. LPE-P => MG-P
20. MG-P => LPA-P
21. LPA-P => PA-P
22. PA-P => DG-Plasmalogen
23. DG-Plasmalogen => PC-Plasmalogen
24. Fatty Aldehyde => Fatty Acid (catalysed by ALDH3A2)
25. PC-O => Fatty Aldehyde (catalysed by AGMO)
26. GalEAG => Seminolipid (catalysed by GAL3ST1; Rhea 41745; PMID 8830034)
27. Seminolipid => GalEAG (catalysed by ARSA; Rhea 21301; PMID 237979)
28. Acyl-GnP => LPA (catalysed by DHRS7B; PMID 28523433)
29. (PEX1, PEX3, PEX16, PEX19) is required for organelle (PMID 28523433)
30. organelle -> Neonatal adrenoleukodystrophy (dashed line)
31. organelle -> Zellweger syndrome (dashed line)
32. PEX5L -> RCDP5 (dashed line)
33. AGPS is linked to AGPS + RCDP1 + RCDP5 (requires PEX7; stimulated by (PEX5L, PEX7); PMID 28523433)
34. 1-O-alkyl-sn-glycerol => LPA-O (catalysed by DGKQ; Rhea 16938)

Gene products (24): DHRS7B, LPIN3, GNPAT, PEX1, AGMO, ACAD10, ARSA, ALDH3A2, PEDS1, LPCAT1, AGPS, PEX5L, PEX7, GAL3ST1, LPIN1, DGKQ, UGT8, LPIN2, CEPT1, FAR1, FAR2, PEX3, PEX16, PEX19

Small molecules: PC-Plasmalogen, DG-O, Acyl-CoA, MG-P, Alkyl-GnP, Fatty acid, LPA, Acyl-GnP, Coenzyme A, Fatty Acid, LPA-P, LPA-O, DG-Plasmalogen, GalEAG, 1-O-alkyl-sn-glycerol, PA-P, PC-O, PE-O, PA-O, PE-P, Fatty Aldehyde, Fatty alcohol, DHAP, Seminolipid, LPE-P

Linked pathways: Fatty acid biosynthesis
Diagram labels: Required for normal assembly and functions of peroxisomes; Peroxisome; Uncertain if PexRAP is used as transporter, catalyzer, or both.; Endoplasmic reticulum
Notes on components:
- UNIDENTIFIED: Putative EC number as found in RHGEA entry https://www.rhea-db.org/rhea/36175
- DHRS7B: AKA an acyl/alkyl DHAP reductase; "identified this gene as dhrs7b and renamed the protein PexRAP (for peroxisomal reductase activating PPARγ)" [PMID:28523433]
- ACS: AKA acyl-CoA synthetase; composed of two subunits.
- GNPAT: AKA glyceronephosphate O-acyltransferase
- PE-P: AKA PE-Plasmalogen
- PEX5L: AKA Pex5 long isoform; "While both the long and short Pex5 isoforms recognize PTS1-containing proteins, Pex5L is a co-receptor with Pex7 for the import of PTS2-containing proteins, and its loss results only in impaired PTS2-tagged protein import" [PMID:28523433]. AGPS contains a PTS2 domain (type-2 peroxisomal targeting signal). [PMID:31751594]
- PEX7: AKA peroxisomal import receptor for proteins, including AGPS [PMID:28523433]
- DHAP: aka dihydroxyacetone phosphate
- FAR1: AKA fatty acyl-CoA reductase.
- FAR2: AKA fatty acyl-CoA reductase.
Literature for components:
- DHRS7B: PMID 22863804
- GNPAT: PMID 9459311, 9536089
- ARSA: PMID 237979
- ALDH3A2: PMID 25047030
- UGT8: PMID 10801776
References:
- Fujimoto H et al. (2000) Requirement of seminolipid in spermatogenesis revealed by UDP-galactose: Ceramide galactosyltransferase-deficient mice. J Biol Chem. PMID 10801776
- Keller MA et al. (2014) A gatekeeper helix determines the substrate specificity of Sjögren-Larsson Syndrome enzyme fatty aldehyde dehydrogenase. Nat Commun. PMID 25047030
- John M. Dean et al. (2018) Structural and functional roles of ether lipids Protein Cell.. PMID 28523433
- Ofman R et al. (1998) Acyl-CoA:dihydroxyacetonephosphate acyltransferase: cloning of the human cDNA and resolution of the molecular basis in rhizomelic chondrodysplasia punctata type 2. Hum Mol Genet. PMID 9536089
- Han GS et al. (2010) Characterization of the human LPIN1-encoded phosphatidate phosphatase isoforms. J Biol Chem. PMID 20231281
- Wainberg M et al. (2021) A genome-wide atlas of co-essential modules assigns function to uncharacterized genes. Nat Genet. PMID 33859415
- Irfan J Lodhi et al. (2012) Inhibiting adipose tissue lipogenesis reprograms thermogenesis and PPARγ activation to decrease diet-induced obesity Cell Metab.. PMID 22863804
- Henneberry AL et al. (1999) Cloning and expression of a human choline/ethanolaminephosphotransferase: synthesis of phosphatidylcholine and phosphatidylethanolamine. Biochem J. PMID 10191259
- Ferdinandusse S et al. (2021) An autosomal dominant neurological disorder caused by de novo variants in FAR1 resulting in uncontrolled synthesis of ether lipids. Genet Med. PMID 33239752
- Zomer AW et al. (1993) Ether lipid synthesis: purification and identification of alkyl dihydroxyacetone phosphate synthase from guinea-pig liver. Biochim Biophys Acta. PMID 8399344
- Werner ER et al. (2020) TheTMEM189gene encodes plasmanylethanolamine desaturase which introduces the characteristic vinyl ether double bond into plasmalogens. Proc Natl Acad Sci U S A. PMID 32209662
- Yamaguchi S et al. (1975) Deficiency of seminolipid sulphatase activity in brain tissue of metachromatic leucodystrophy. J Neurochem. PMID 237979
- Liu D et al. (2005) Role of dihydroxyacetonephosphate acyltransferase in the biosynthesis of plasmalogens and nonether glycerolipids. J Lipid Res. PMID 15687349
- Thai TP et al. (1997) Ether lipid biosynthesis: isolation and molecular characterization of human dihydroxyacetonephosphate acyltransferase. FEBS Lett. PMID 9459311
- Gallego-García A et al. (2019) A bacterial light response reveals an orphan desaturase for human plasmalogen synthesis. Science. PMID 31604315
- Cheng JB et al. (2004) Mammalian wax biosynthesis. I. Identification of two fatty acyl-Coenzyme A reductases with different substrate specificities and tissue distributions. J Biol Chem. PMID 15220348
- Honke K et al. (1996) Purification and characterization of 3'-phosphoadenosine-5'-phosphosulfate:GalCer sulfotransferase from human renal cancer cells. J Biochem. PMID 8830034
- (2025) ACAD10 encodes two orphan enzymes in the ether lipid biosynthetic and salvage pathways 10.1101/2025.09.10.675409.